Regulon: Lus10041822.g targets
Species: Linum usitatissimum
Database: PlantRegMap
Method: promoter motif matches that lie in conserved elements or pass the FunTFBS conservation filter

Targets with a functional binding site (FunTFBS) (4):
Lus10015516.g, Lus10005301.g, Lus10018723.g, Lus10041975.g
